Pathway: Arginine biosynthesis - Janibacter sp. YB324
KEGG pathway jay00220
Organism: Janibacter sp. YB324 (Prokaryotes > Bacteria > Actinomycetota > Janibacter)
Genes are placed on KEGG's reference pathway by orthology. The organism may not use every step.
Only part of this genome's gene assignments is listed here.
Class: Metabolism > Amino acid metabolism

Ornithine biosynthesis, glutamate => ornithine (module M00028, complete in this genome)
1. L-Glutamate => N-Acetyl-L-glutamate. Acetyl-CoA + L-Glutamate <=> CoA + N-Acetyl-L-glutamate (R00259, EC 2.3.1.1). Catalysed by amino-acid N-acetyltransferase: H7A72_12980; glutamate N-acetyltransferase / amino-acid N-acetyltransferase: argJ (H7A72_09170); N-acetylglutamate synthase: H7A72_03420.
2. N-Acetyl-L-glutamate => N-Acetyl-L-glutamate 5-phosphate. ATP + N-Acetyl-L-glutamate <=> ADP + N-Acetyl-L-glutamate 5-phosphate (R02649, EC 2.7.2.8). Catalysed by acetylglutamate kinase: argB (H7A72_09165).
3. N-Acetyl-L-glutamate 5-phosphate => N-Acetyl-L-glutamate 5-semialdehyde. N-Acetyl-L-glutamate 5-semialdehyde + Orthophosphate + NADP+ <=> N-Acetyl-L-glutamate 5-phosphate + NADPH + H+ (R03443, EC 1.2.1.38). Catalysed by N-acetyl-gamma-glutamyl-phosphate reductase: H7A72_09175.
4. N-Acetyl-L-glutamate 5-semialdehyde => N-Acetylornithine. N-Acetylornithine + 2-Oxoglutarate <=> N-Acetyl-L-glutamate 5-semialdehyde + L-Glutamate (R02283, EC 2.6.1.11). Catalysed by acetylornithine/N-succinyldiaminopimelate aminotransferase: H7A72_09160.
5. N-Acetylornithine <=> L-Ornithine. N-Acetylornithine + L-Glutamate <=> L-Ornithine + N-Acetyl-L-glutamate (R02282, EC 2.3.1.35). Catalysed by glutamate N-acetyltransferase / amino-acid N-acetyltransferase: argJ.

Arginine biosynthesis, ornithine => arginine (module M00844, complete in this genome)
1. Carbamoyl phosphate + L-Ornithine => L-Citrulline. Carbamoyl phosphate + L-Ornithine <=> Orthophosphate + L-Citrulline (R01398, EC 2.1.3.3). Catalysed by ornithine carbamoyltransferase: argF (H7A72_09155).
2. L-Citrulline + L-Aspartate => N-(L-Arginino)succinate. ATP + L-Citrulline + L-Aspartate <=> AMP + Diphosphate + N-(L-Arginino)succinate (R01954, EC 6.3.4.5). Catalysed by argininosuccinate synthase: argG (H7A72_09415).
3. N-(L-Arginino)succinate => L-Arginine + Fumarate. N-(L-Arginino)succinate <=> Fumarate + L-Arginine (R01086, EC 4.3.2.1). Catalysed by argininosuccinate lyase: argH (H7A72_09145).

Ornithine-ammonia cycle (module M00978, partly present)
1. Ammonia => L-Glutamine. ATP + L-Glutamate + Ammonia <=> ADP + Orthophosphate + L-Glutamine (R00253, EC 6.3.1.2). Catalysed by glutamine synthetase: glnA (H7A72_06440), H7A72_09265.
2. L-Glutamine => Carbamoyl phosphate. 2 ATP + L-Glutamine + HCO3- + H2O <=> 2 ADP + Orthophosphate + L-Glutamate + Carbamoyl phosphate (R00575, EC 6.3.5.5). Catalysed by carbamoyl-phosphate synthase large subunit: carB (H7A72_08860); carbamoyl-phosphate synthase small subunit: carA (H7A72_08865).
3. Carbamoyl phosphate => L-Citrulline. Reaction R01398 (argF), as in step 1 of module M00844.
4. L-Citrulline => N-(L-Arginino)succinate. Reaction R01954 (argG), as in step 2 of module M00844.
5. N-(L-Arginino)succinate => L-Arginine. Reaction R01086 (argH), as in step 3 of module M00844.
6. L-Arginine => CO2 + Ammonia. Reaction R13308.

Further reactions
  L-Glutamate <=> Ammonia. L-Glutamate + NAD+ + H2O <=> 2-Oxoglutarate + Ammonia + NADH + H+ (R00243, EC 1.4.1.2, 1.4.1.3). Catalysed by glutamate dehydrogenase (NAD(P)+): H7A72_15530; glutamate dehydrogenase: H7A72_11245.
  L-Glutamate <=> Ammonia. L-Glutamate + NADP+ + H2O <=> 2-Oxoglutarate + Ammonia + NADPH + H+ (R00248, EC 1.4.1.3, 1.4.1.4). Catalysed by glutamate dehydrogenase (NAD(P)+): H7A72_15530; glutamate dehydrogenase (NADP+): gdhA (H7A72_00860).
  L-Glutamine => Ammonia. L-Glutamine + H2O <=> L-Glutamate + Ammonia (R00256, EC 3.5.1.2, 6.3.5.5). Catalysed by glutaminase: H7A72_15650; carbamoyl-phosphate synthase large subunit: carB; carbamoyl-phosphate synthase small subunit: carA; phosphoribosylformylglycinamidine synthase subunit PurQ / glutaminase: purQ (H7A72_01170).
  2-Oxoglutarate => L-Glutamate. L-Alanine + 2-Oxoglutarate <=> Pyruvate + L-Glutamate (R00258, EC 2.6.1.2). Catalysed by alanine-synthesizing transaminase: H7A72_13935.

Modules complete in this genome
  Ornithine biosynthesis, glutamate => ornithine (M00028)
  Arginine biosynthesis, ornithine => arginine (M00844)
